# URB1-AS1
Organism: Homo sapiens
Evidence: text mining, prediction, high-throughput screens or automatic expansion of pathway diagrams; not curated as such by hand
Identifier: Q96HZ7
Protein name: Putative uncharacterized protein URB1-DT

Text-mined or predicted regulation:
1. Transcription factors without a cited paper, each regulates transcription of URB1-AS1: CTCF, ESR1, ETS1, FOXA1, GATA2, HNF4A [PAZAR, DoRothEA confidence D]; MYC [ENCODE-proximal]